Heme A biosynthesis in Litoreibacter ascidiaceicola

Class: Porphyrin-containing compound metabolism. Proteins placed by automatic annotation (unreviewed entries).

Sub-pathway: heme A from heme O
Step 1 of 1: heme a synthase (EC 1.17.99.9). Genes: ctaA (SAMN05444273_102428, A0A1M4VYS6)
  Fe(II)-heme o + 2 A + H2O = Fe(II)-heme a + 2 AH2 [RHEA:63388]
